A KEGG organism pathway
Organism: Rhizobium brockwellii (Prokaryotes > Bacteria > Alphaproteobacteria > Rhizobium)
Projected from a reference pathway through KEGG orthologs, so not all of it need apply to this organism.

Reactions
- UDP-N-acetyl-alpha-D-glucosamine => UDP-N-acetyl-3-(1-carboxyvinyl)-D-glucosamine. Phosphoenolpyruvate + UDP-N-acetyl-alpha-D-glucosamine <=> UDP-N-acetyl-3-(1-carboxyvinyl)-D-glucosamine + Orthophosphate (R00660, EC 2.5.1.7). Catalysed by UDP-N-acetylglucosamine 1-carboxyvinyltransferase: murA (RLCC275e_01185).
- UDP-N-acetyl-3-(1-carboxyvinyl)-D-glucosamine => UDP-N-acetylmuramate. UDP-N-acetylmuramate + NAD+ <=> UDP-N-acetyl-3-(1-carboxyvinyl)-D-glucosamine + NADH + H+ (R03191, EC 1.3.1.98). Catalysed by UDP-N-acetylmuramate dehydrogenase: murB (RLCC275e_14400).
- UDP-N-acetylmuramate => UDP-N-acetylmuramoyl-L-alanine. ATP + UDP-N-acetylmuramate + L-Alanine <=> ADP + Orthophosphate + UDP-N-acetylmuramoyl-L-alanine (R03193, EC 6.3.2.8). Catalysed by UDP-N-acetylmuramate--alanine ligase: RLCC275e_14405.
- UDP-N-acetylmuramoyl-L-alanine => UDP-N-acetylmuramoyl-L-alanyl-D-glutamate. ATP + UDP-N-acetylmuramoyl-L-alanine + D-Glutamate <=> ADP + Orthophosphate + UDP-N-acetylmuramoyl-L-alanyl-D-glutamate (R02783, EC 6.3.2.9). Catalysed by UDP-N-acetylmuramoylalanine--D-glutamate ligase: RLCC275e_14420.
- UDP-N-acetylmuramoyl-L-alanyl-gamma-D-glutamyl-L-lysine + D-Alanyl-D-alanine => UDPMurNAc(oyl-L-Ala-D-gamma-Glu-L-Lys-D-Ala-D-Ala). ATP + UDP-N-acetylmuramoyl-L-alanyl-gamma-D-glutamyl-L-lysine + D-Alanyl-D-alanine <=> ADP + Orthophosphate + UDPMurNAc(oyl-L-Ala-D-gamma-Glu-L-Lys-D-Ala-D-Ala) (R04573, EC 6.3.2.10). Catalysed by UDP-N-acetylmuramoyl-tripeptide--D-alanyl-D-alanine ligase: RLCC275e_14430.
- UDPMurNAc(oyl-L-Ala-D-gamma-Glu-L-Lys-D-Ala-D-Ala) + di-trans,poly-cis-Undecaprenyl phosphate => MurAc(oyl-L-Ala-D-gamma-Glu-L-Lys-D-Ala-D-Ala)-diphospho-undecaprenol. UDPMurNAc(oyl-L-Ala-D-gamma-Glu-L-Lys-D-Ala-D-Ala) + di-trans,poly-cis-Undecaprenyl phosphate <=> UMP + MurAc(oyl-L-Ala-D-gamma-Glu-L-Lys-D-Ala-D-Ala)-diphospho-undecaprenol (R05629, EC 2.7.8.13). Catalysed by phospho-N-acetylmuramoyl-pentapeptide-transferase: RLCC275e_14425.
- MurAc(oyl-L-Ala-D-gamma-Glu-L-Lys-D-Ala-D-Ala)-diphospho-undecaprenol => Undecaprenyl-diphospho-N-acetylmuramoyl-(N-acetylglucosamine)-L-alanyl-gamma-D-glutamyl-L-lysyl-D-alanyl-D-alanine. MurAc(oyl-L-Ala-D-gamma-Glu-L-Lys-D-Ala-D-Ala)-diphospho-undecaprenol + UDP-N-acetyl-alpha-D-glucosamine <=> Undecaprenyl-diphospho-N-acetylmuramoyl-(N-acetylglucosamine)-L-alanyl-gamma-D-glutamyl-L-lysyl-D-alanyl-D-alanine + UDP (R05662, EC 2.4.1.227). Catalysed by UDP-N-acetylglucosamine--N-acetylmuramyl-(pentapeptide) pyrophosphoryl-undecaprenol N-acetylglucosamine transferase: murG (RLCC275e_14410).
- UDP-N-acetylmuramoyl-L-alanyl-D-glutamate => UDP-N-acetylmuramoyl-L-alanyl-gamma-D-glutamyl-meso-2,6-diaminopimelate. ATP + UDP-N-acetylmuramoyl-L-alanyl-D-glutamate + meso-2,6-Diaminoheptanedioate <=> ADP + Orthophosphate + UDP-N-acetylmuramoyl-L-alanyl-gamma-D-glutamyl-meso-2,6-diaminopimelate (R02788, EC 6.3.2.13). Catalysed by UDP-N-acetylmuramoyl-L-alanyl-D-glutamate--2,6-diaminopimelate ligase: RLCC275e_14435.
- UDP-N-acetylmuramoyl-L-alanyl-gamma-D-glutamyl-meso-2,6-diaminopimelate + D-Alanyl-D-alanine => UDP-N-acetylmuramoyl-L-alanyl-D-glutamyl-6-carboxy-L-lysyl-D-alanyl-D-alanine. ATP + UDP-N-acetylmuramoyl-L-alanyl-gamma-D-glutamyl-meso-2,6-diaminopimelate + D-Alanyl-D-alanine <=> ADP + Orthophosphate + UDP-N-acetylmuramoyl-L-alanyl-D-glutamyl-6-carboxy-L-lysyl-D-alanyl-D-alanine (R04617, EC 6.3.2.10). Catalysed by UDP-N-acetylmuramoyl-tripeptide--D-alanyl-D-alanine ligase: RLCC275e_14430.
- UDP-N-acetylmuramoyl-L-alanyl-D-glutamyl-6-carboxy-L-lysyl-D-alanyl-D-alanine + di-trans,poly-cis-Undecaprenyl phosphate => Undecaprenyl-diphospho-N-acetylmuramoyl-L-alanyl-D-glutamyl-meso-2,6-diaminopimeloyl-D-alanyl-D-alanine. UDP-N-acetylmuramoyl-L-alanyl-D-glutamyl-6-carboxy-L-lysyl-D-alanyl-D-alanine + di-trans,poly-cis-Undecaprenyl phosphate <=> UMP + Undecaprenyl-diphospho-N-acetylmuramoyl-L-alanyl-D-glutamyl-meso-2,6-diaminopimeloyl-D-alanyl-D-alanine (R05630, EC 2.7.8.13). Catalysed by phospho-N-acetylmuramoyl-pentapeptide-transferase: RLCC275e_14425.
- Undecaprenyl-diphospho-N-acetylmuramoyl-L-alanyl-D-glutamyl-meso-2,6-diaminopimeloyl-D-alanyl-D-alanine => Undecaprenyl-diphospho-N-acetylmuramoyl-(N-acetylglucosamine)-L-alanyl-D-glutamyl-meso-2,6-diaminopimeloyl-D-alanyl-D-alanine. Undecaprenyl-diphospho-N-acetylmuramoyl-L-alanyl-D-glutamyl-meso-2,6-diaminopimeloyl-D-alanyl-D-alanine + UDP-N-acetyl-alpha-D-glucosamine <=> Undecaprenyl-diphospho-N-acetylmuramoyl-(N-acetylglucosamine)-L-alanyl-D-glutamyl-meso-2,6-diaminopimeloyl-D-alanyl-D-alanine + UDP (R05032, EC 2.4.1.227). Catalysed by UDP-N-acetylglucosamine--N-acetylmuramyl-(pentapeptide) pyrophosphoryl-undecaprenol N-acetylglucosamine transferase: murG.
- UDP-N-acetyl-3-(1-carboxyvinyl)-D-glucosamine => UDP-N-acetylmuramate. UDP-N-acetylmuramate + NADP+ <=> UDP-N-acetyl-3-(1-carboxyvinyl)-D-glucosamine + NADPH + H+ (R03192, EC 1.3.1.98). Catalysed by UDP-N-acetylmuramate dehydrogenase: murB.
- D-Alanine <=> D-Alanyl-D-alanine. ATP + 2 D-Alanine <=> ADP + Orthophosphate + D-Alanyl-D-alanine (R01150, EC 6.3.2.4). Catalysed by D-alanine-D-alanine ligase: RLCC275e_11955, RLCC275e_14380.
- trans,trans-Farnesyl diphosphate => di-trans,poly-cis-Undecaprenyl diphosphate. trans,trans-Farnesyl diphosphate + 8 Isopentenyl diphosphate <=> di-trans,poly-cis-Undecaprenyl diphosphate + 8 Diphosphate (R06447, EC 2.5.1.31). Catalysed by undecaprenyl diphosphate synthase: RLCC275e_09125.
- di-trans,poly-cis-Undecaprenyl diphosphate => di-trans,poly-cis-Undecaprenyl phosphate. di-trans,poly-cis-Undecaprenyl diphosphate + H2O <=> di-trans,poly-cis-Undecaprenyl phosphate + Orthophosphate (R05627, EC 3.6.1.27). Catalysed by undecaprenyl-diphosphatase: RLCC275e_23500.

Other genes on the map
- mtgA (RLCC275e_21360): monofunctional biosynthetic peptidoglycan transglycosylase [K03814; EC 2.4.99.28]
- RLCC275e_05210: PBP1A family penicillin-binding protein [K05366; EC 2.4.99.28, 3.4.16.4]
- RLCC275e_07080: penicillin-binding protein 1A [K05366; EC 2.4.99.28, 3.4.16.4]
- RLCC275e_22700: penicillin-binding protein [K05366; EC 2.4.99.28, 3.4.16.4]
- pbpC (RLCC275e_28395): penicillin-binding protein 1C [K05367; EC 2.4.99.28]
- ftsW (RLCC275e_14415): putative lipid II flippase FtsW [K03588; EC 2.4.99.28]
- RLCC275e_14440: penicillin-binding protein 2 [K03587; EC 3.4.16.4]
- RLCC275e_03110: D-alanyl-D-alanine carboxypeptidase [K07258; EC 3.4.16.4]
- RLCC275e_10225: D-alanyl-D-alanine carboxypeptidase [K07258; EC 3.4.16.4]
- RLCC275e_10545: D-alanyl-D-alanine carboxypeptidase [K07258; EC 3.4.16.4]
- RLCC275e_11220: D-alanyl-D-alanine carboxypeptidase [K07258; EC 3.4.16.4]

This pathway is Peptidoglycan biosynthesis - Rhizobium brockwellii.
KEGG pathway rbw00550
Class: Metabolism > Glycan biosynthesis and metabolism

Peptidoglycan is a macromolecule made of long aminosugar strands cross-linked by short peptides. It forms the cell wall in bacteria surrounding the cytoplasmic membrane. The glycan strands are typically comprised of repeating N-acetylglucosamine (GlcNAc) and N-acetylmuramic acid (MurNAc) disaccharides. Each MurNAc is linked to a peptide of three to five amino acid residues. Disaccharide subunits are first assembled on the cytoplasmic side of the bacterial membrane on a polyisoprenoid anchor (lipid I and II). Polymerization of disaccharide subunits by transglycosylases and cross-linking of glycan strands by transpeptidases occur on the other side of the membrane. Bacterial cell wall biosynthesis inhibitors form a major class of antibiotics.
